N(7)-methylguanine-tRNA biosynthesis in Leishmania major

Class: tRNA modification. Proteins placed by automatic annotation (unreviewed entries).

Member: tRNA (guanine(46)-N(7))-methyltransferase (EC 2.1.1.33). Genes: LMJF_35_5230 (E9AFZ6)
  guanosine(46) in tRNA + S-adenosyl-L-methionine = N(7)-methylguanosine(46) in tRNA + S-adenosyl-L-homocysteine [RHEA:42708]
